Urate degradation in Bradyrhizobium betae

Class: Purine metabolism. Proteins placed by automatic annotation (unreviewed entries).

Sub-pathway: (S)-allantoin from urate
Step 3 of 3: 2-oxo-4-hydroxy-4-carboxy-5-ureidoimidazoline decarboxylase (EC 4.1.1.97); hydroxyisourate hydrolase (EC 3.5.2.17). Genes: B5V03_33790 (A0A4Q1UM90)
  5-hydroxy-2-oxo-4-ureido-2,5-dihydro-1H-imidazole-5-carboxylate + H(+) = (S)-allantoin + CO2 [RHEA:26301]
  5-hydroxyisourate + H2O = 5-hydroxy-2-oxo-4-ureido-2,5-dihydro-1H-imidazole-5-carboxylate + H(+) [RHEA:23736]
